Exchange with the medium in the metabolic network seed_Seed272947_1 of Rickettsia prowazekii (strain Madrid E)

- (EX_cpd00067_e): H(+) [extracellular region] <=> H(+) [model boundary]
- (EX_cpd00080_e): sn-glycerol 3-phosphate [extracellular region] <=> sn-glycerol 3-phosphate [model boundary]
- (EX_cpd00119_e): L-histidine [extracellular region] <=> L-histidine [model boundary]
- (EX_cpd00322_e): L-isoleucine [extracellular region] <=> L-isoleucine [model boundary]
- (EX_cpd00205_e): K(+) [extracellular region] <=> K(+) [model boundary]
- (EX_cpd00254_e): Mg(2+) [extracellular region] <=> Mg(2+) [model boundary]
- (EX_cpd00030_e): Mn(2+) [extracellular region] <=> Mn(2+) [model boundary]
- glutaconyl-CoA decarboxylase (EX_cpd00971_e): Na(+) [extracellular region] <=> Na(+) [model boundary]. EC 7.2.4.5
- (EX_cpd00355_e): beta-nicotinamide D-ribonucleotide [extracellular region] <=> beta-nicotinamide D-ribonucleotide [model boundary]
- (EX_cpd00007_e): O2 [extracellular region] <=> O2 [model boundary]
- (EX_cpd00066_e): L-phenylalanine [extracellular region] <=> L-phenylalanine [model boundary]
- (EX_cpd00220_e): riboflavin [extracellular region] <=> riboflavin [model boundary]
- (EX_cpd00048_e): sulfate [extracellular region] <=> sulfate [model boundary]
- (EX_cpd00156_e): L-valine [extracellular region] <=> L-valine [model boundary]
- (EX_cpd00034_e): Zn(2+) [extracellular region] <=> Zn(2+) [model boundary]
- (BIOMASS_EXT/EX_cpd11416_c): biomass [cytoplasm] <=> biomass [model boundary]
- (EX_cpd00023_e): L-glutamate [extracellular region] <=> L-glutamate [model boundary]
- (EX_cpd00009_e): phosphate [extracellular region] <=> phosphate [model boundary]
- (EX_cpd00073_e): urea [extracellular region] <=> urea [model boundary]
- (EX_cpd00393_e): folate [extracellular region] <=> folate [model boundary]
- (EX_cpd00311_e): guanosine [extracellular region] <=> guanosine [model boundary]
- (EX_cpd00182_e): adenosine [extracellular region] <=> adenosine [model boundary]
- (EX_cpd00367_e): cytidine [extracellular region] <=> cytidine [model boundary]
- (EX_cpd00065_e): L-tryptophan [extracellular region] <=> L-tryptophan [model boundary]
- (EX_cpd00107_e): L-leucine [extracellular region] <=> L-leucine [model boundary]
- (EX_cpd11591_e): glycyl-L-methionine [extracellular region] <=> glycyl-L-methionine [model boundary]
- (EX_cpd00136_e): 4-hydroxybenzoate [extracellular region] <=> 4-hydroxybenzoate [model boundary]
- (EX_cpd00051_e): L-arginine [extracellular region] <=> L-arginine [model boundary]
- (EX_cpd00104_e): biotin [extracellular region] <=> biotin [model boundary]
- (EX_cpd00063_e): Ca(2+) [extracellular region] <=> Ca(2+) [model boundary]. EC 3.6.3.8
- (EX_cpd00099_e): chloride [extracellular region] <=> chloride [model boundary]
- (EX_cpd00011_e): CO2 [extracellular region] <=> CO2 [model boundary]
- (EX_cpd00010_e): CoA [extracellular region] <=> CoA [model boundary]
- (EX_cpd00149_e): Co(2+) [extracellular region] <=> Co(2+) [model boundary]
- (EX_cpd00058_e): Cu(2+) [extracellular region] <=> Cu(2+) [model boundary]
- (EX_cpd00084_e): L-cysteine [extracellular region] <=> L-cysteine [model boundary]
- (EX_cpd00001_e): H2O [extracellular region] <=> H2O [model boundary]
- (EX_cpd10515_e): Fe(2+) [extracellular region] <=> Fe(2+) [model boundary]
- (EX_cpd10516_e): Fe(3+) [extracellular region] <=> Fe(3+) [model boundary]
